# Pathogenic Escherichia coli infection - Atlantibacter subterraneus
KEGG pathway asub05130
Organism: Atlantibacter subterraneus (Prokaryotes > Bacteria > Enterobacteria > Atlantibacter)
Genes are placed on KEGG's reference pathway by orthology. The organism may not use every step.
Class: Human Diseases > Infectious disease: bacterial

Genes:
gap (NLZ15_09240): type I glyceraldehyde-3-phosphate dehydrogenase [K00134; EC 1.2.1.12]
gapA (NLZ15_12305): glyceraldehyde-3-phosphate dehydrogenase [K00134; EC 1.2.1.12]
